Organism: Rhodothermus marinus DSM 4252. Proteins placed by automatic annotation (unreviewed entries).

Member: cytochrome-c oxidase (EC 7.1.1.9). Genes: Rmar_0230 (D0MDE3)
  4 Fe(II)-[cytochrome c] + O2 + 8 H(+)(in) = 4 Fe(III)-[cytochrome c] + 2 H2O + 4 H(+)(out) [RHEA:11436]

Pathway: oxidative phosphorylation (energy metabolism) in Rhodothermus marinus DSM 4252.
